Glycosylphosphatidylinositol-anchor biosynthesis in Bombus terrestris

Class: Glycolipid biosynthesis. Proteins placed by automatic annotation (unreviewed entries).

Other members. Genes: LOC100642425 (A0A6P3UDZ0)
